Malonyl-CoA biosynthesis in Cupriavidus basilensis

Class: Lipid metabolism. Proteins placed by automatic annotation (unreviewed entries).

Sub-pathway: malonyl-CoA from acetyl-CoA
Step 1 of 1: biotin carboxylase (EC 6.3.4.14). Genes: RR42_m3602 (A0A0C4YDM2)
  N(6)-biotinyl-L-lysyl-[protein] + hydrogencarbonate + ATP = N(6)-carboxybiotinyl-L-lysyl-[protein] + ADP + phosphate + H(+) [RHEA:13501]
Step 1 of 1: acetyl-CoA carboxytransferase (EC 2.1.3.15). Genes: accA (RR42_m1313, A0A0C4Y948), accD (RR42_m2912, A0A0C4YDZ7)
  N(6)-carboxybiotinyl-L-lysyl-[protein] + acetyl-CoA = N(6)-biotinyl-L-lysyl-[protein] + malonyl-CoA [RHEA:54728]

Not placed at a step:
Other members. Genes: RR42_m3698 (A0A0C4YE17)
